A KEGG organism pathway
Organism: Pseudorca crassidens (false killer whale)
Projected from a reference pathway through KEGG orthologs, so not all of it need apply to this organism.
Only part of this genome's gene assignments is listed here.

Reactions:
L-Glutamate => L-Glutamyl-tRNA(Glu). tRNA(Glu) + L-Glutamate + ATP <=> L-Glutamyl-tRNA(Glu) + Diphosphate + AMP (R05578, EC 6.1.1.17). Catalysed by glutamyl-tRNA synthetase: EARS2 (137207034); bifunctional glutamyl/prolyl-tRNA synthetase: EPRS1 (137220105).
Porphobilinogen => Hydroxymethylbilane. 4 Porphobilinogen + H2O <=> Hydroxymethylbilane + 4 Ammonia (R00084, EC 2.5.1.61). Catalysed by hydroxymethylbilane synthase: HMBS (137230944).
Uroporphyrinogen III => Coproporphyrinogen III. Uroporphyrinogen III <=> Coproporphyrinogen III + 4 CO2 (R03197, EC 4.1.1.37). Catalysed by uroporphyrinogen decarboxylase: UROD (137218661).
Uroporphyrinogen I => Coproporphyrinogen I. Uroporphyrinogen I <=> Coproporphyrinogen I + 4 CO2 (R04972, EC 4.1.1.37). Catalysed by uroporphyrinogen decarboxylase: UROD.
Fe2+ => Fe3+. Oxygen + 4 Fe2+ + 4 H+ <=> 4 Fe3+ + 2 H2O (R00078, EC 1.16.3.1). Catalysed by ferritin heavy chain: FTH1 (137230098); ceruloplasmin: CP (137224714); ferritin, mitochondrial: FTMT (137220781); frataxin: FXN (137227795).
Biliverdin => Bilirubin. Bilirubin + NAD+ <=> Biliverdin + NADH + H+ (R02391, EC 1.3.1.24). Catalysed by biliverdin reductase: BLVRA (137228830).
Biliverdin => Bilirubin. Bilirubin + NADP+ <=> Biliverdin + NADPH + H+ (R02393, EC 1.3.1.24). Catalysed by biliverdin reductase: BLVRA.
Heme => Heme O. Heme + H2O + trans,trans-Farnesyl diphosphate <=> Heme O + Diphosphate (R07411, EC 2.5.1.141). Catalysed by heme o synthase: COX10 (137212399).

Name of this pathway: Porphyrin metabolism - Pseudorca crassidens (false killer whale)
KEGG pathway pcrs00860
Class: Metabolism > Metabolism of cofactors and vitamins

Porphyrins are a group of chemical compounds with the backbone ring structure consisting of four linked pyrrole units. Metal complexes of porphyrins, as well as those of corrinoids with the one-carbon shorter ring structure, play important biological roles. They include iron-containing heme, magnesium-containing chlorophyll, nickel-containing coenzyme F430 and cobalt-containing cobamide (such as vitamin B12 coenzyme) as shown in this map.
